Organism: Billgrantia tianxiuensis. Proteins placed by automatic annotation (unreviewed entries).

Other members. Genes: cobA (EKK97_06590, A0A6I6SFT8), cobA (EKK97_01270, A0A6I6SLI6)

Pathway: siroheme biosynthesis (porphyrin-containing compound metabolism) in Billgrantia tianxiuensis.
